EMBL GEMs Herbaspirillum seropedicae Z67: Transport, Inner Membrane (part 2 of 2)
Organism: Herbaspirillum seropedicae Z67
180 reactions and 133 genes.
The model file names no subsystems; reactions are grouped by the subsystem or pathway that their identifiers have in BiGG, VMH, KEGG or MetaCyc, so a group may be only a fragment of its pathway.

99. KDO(2)-lipid IV A transport via ABC system (periplasm) (K2L4Aabcpp)
   ATP [cytosol] + H2O [cytosol] + KDO(2)-lipid IV(A) [cytosol] => ADP [cytosol] + H+ [cytosol] + Phosphate [cytosol] + KDO(2)-lipid IV(A) [periplasm]
   Genes: ACP92_RS10815 [WP_013234152_1] or msbA [WP_013235508_1]

100. Lactose transport via proton aniport (periplasm) (LCTSt3ipp)
   Lactose [cytosol] + H+ [periplasm] => H+ [cytosol] + Lactose [periplasm]
   Genes: ACP92_RS05340 [WP_013233101_1] or ACP92_RS14705 [WP_013234902_1] or ACP92_RS16065 [WP_013235157_1] or ACP92_RS23115 [WP_048348639_1]

101. L-leucine transport via ABC system (periplasm) (LEUabcpp)
   ATP [cytosol] + H2O [cytosol] + L-Leucine [periplasm] => ADP [cytosol] + H+ [cytosol] + L-Leucine [cytosol] + Phosphate [cytosol]
   Genes: (livH [WP_013233676_1] and ACP92_RS08245 [WP_013233677_1] and livG [WP_013233678_1] and ACP92_RS08255 [WP_041310469_1]) or (ACP92_RS00895 [WP_013232228_1] and ACP92_RS08235 [WP_013233675_1] and livH [WP_013233676_1] and ACP92_RS08245 [WP_013233677_1] and livG [WP_013233678_1]) or (livH [WP_013233676_1] and ACP92_RS08245 [WP_013233677_1] and livG [WP_013233678_1] and ACP92_RS17300 [WP_013235409_1] and ACP92_RS08255 [WP_041310469_1]) or (ACP92_RS08245 [WP_013233677_1] and livG [WP_013233678_1] and ACP92_RS17300 [WP_013235409_1] and urtB [WP_013236631_1] and ACP92_RS08255 [WP_041310469_1]) or (ACP92_RS08880 [WP_013233791_1] and ACP92_RS08885 [WP_013233792_1] and ACP92_RS08890 [WP_013233793_1] and ACP92_RS20545 [WP_013236051_1] and ACP92_RS14660 [WP_041310922_1])

102. D-Malate transport via proton symport (2 H) (periplasm) (MALDt2_2pp)
   2 H+ [periplasm] + D-Malate [periplasm] => 2 H+ [cytosol] + D-Malate [cytosol]
   Genes: ACP92_RS13070 [WP_013234592_1]

103. Malate transport via proton symport (2 H) (periplasm) (MALt2_2pp)
   2 H+ [periplasm] + L-Malate [periplasm] => 2 H+ [cytosol] + L-Malate [cytosol]
   Genes: ACP92_RS13070 [WP_013234592_1]

104. Methanol reversible transport via diffusion (periplasm) (MEOHtrpp)
   Methanol [periplasm] <=> Methanol [cytosol]
   Genes: none (spontaneous)

105. Methanesulfonate transport via ABC system (periplasm) (MSO3abcpp)
   ATP [cytosol] + H2O [cytosol] + Methanesulfonate [periplasm] => ADP [cytosol] + H+ [cytosol] + Methanesulfonate [cytosol] + Phosphate [cytosol]
   Genes: (ACP92_RS01860 [WP_013232420_1] and ACP92_RS01865 [WP_013232421_1] and ACP92_RS16620 [WP_013235268_1]) or (ACP92_RS03255 [WP_013232688_1] and ssuC [WP_013233664_1] and ACP92_RS08175 [WP_041310463_1]) or (ACP92_RS08160 [WP_013233662_1] and ssuC [WP_013233664_1] and ACP92_RS08175 [WP_041310463_1]) or (ssuC [WP_013233664_1] and ACP92_RS22320 [WP_013236395_1] and ACP92_RS08175 [WP_041310463_1]) or (ACP92_RS11625 [WP_013234307_1] and ACP92_RS11630 [WP_013234308_1] and tauA [WP_013234309_1])

106. Ammonium transport out via K+ antiport (periplasm) (NH4t4pp)
   Potassium [cytosol] + Ammonium [periplasm] => Ammonium [cytosol] + Potassium [periplasm]
   Genes: ACP92_RS02900 [WP_041310099_1]

107. Nitrate transport via ABC system (periplasm) (NO3abcpp), EC 3.6.3.26
   ATP [cytosol] + H2O [cytosol] + Nitrate [periplasm] => ADP [cytosol] + H+ [cytosol] + Nitrate [cytosol] + Phosphate [cytosol]
   Genes: ACP92_RS06025 [WP_013233230_1] and ACP92_RS06035 [WP_041311584_1]

108. Nitrate transport in via proton symport (periplasm) (NO3t2pp)
   H+ [periplasm] + Nitrate [periplasm] => H+ [cytosol] + Nitrate [cytosol]
   Genes: ACP92_RS18105 [WP_013235579_1]

109. Oxaloacetate transport via proton symport 2 H  periplasm (OAAt2_2pp)
   2 H+ [periplasm] + Oxaloacetate [periplasm] => 2 H+ [cytosol] + Oxaloacetate [cytosol]
   Genes: ACP92_RS13070 [WP_013234592_1]

110. Orotate transport via proton symport (2 H) (periplasm) (OROTt2_2pp)
   2 H+ [periplasm] + Orotate [periplasm] => 2 H+ [cytosol] + Orotate [cytosol]
   Genes: ACP92_RS13070 [WP_013234592_1]

111. Oxalate:Formate antiporter (periplasm) (OXFOt4pp)
   Formate [cytosol] + Oxalate [periplasm] <=> Oxalate [cytosol] + Formate [periplasm]

112. Phosphatidate transport via ABC system (n-C12:0, periplasm) (PA120abcpp)
   ATP [cytosol] + H2O [cytosol] + 1,2-didodecanoyl-sn-glycerol 3-phosphate [cytosol] => ADP [cytosol] + H+ [cytosol] + Phosphate [cytosol] + 1,2-didodecanoyl-sn-glycerol 3-phosphate [periplasm]
   Genes: ACP92_RS10815 [WP_013234152_1] or msbA [WP_013235508_1]

113. Phosphatidate transport via ABC system (n-C14:0, periplasm) (PA140abcpp)
   ATP [cytosol] + H2O [cytosol] + 1,2-ditetradecanoyl-sn-glycerol 3-phosphate [cytosol] => ADP [cytosol] + H+ [cytosol] + Phosphate [cytosol] + 1,2-ditetradecanoyl-sn-glycerol 3-phosphate [periplasm]
   Genes: ACP92_RS10815 [WP_013234152_1] or msbA [WP_013235508_1]

114. Phosphatidate transport via ABC system (n-C14:1, periplasm) (PA141abcpp)
   ATP [cytosol] + H2O [cytosol] + 1,2-ditetradec-7-enoyl-sn-glycerol 3-phosphate [cytosol] => ADP [cytosol] + H+ [cytosol] + Phosphate [cytosol] + 1,2-ditetradec-7-enoyl-sn-glycerol 3-phosphate [periplasm]
   Genes: ACP92_RS10815 [WP_013234152_1] or msbA [WP_013235508_1]

115. Phosphatidate transport via ABC system (n-C16:0, periplasm) (PA160abcpp)
   ATP [cytosol] + H2O [cytosol] + 1,2-dihexadecanoyl-sn-glycerol 3-phosphate [cytosol] => ADP [cytosol] + H+ [cytosol] + Phosphate [cytosol] + 1,2-dihexadecanoyl-sn-glycerol 3-phosphate [periplasm]
   Genes: ACP92_RS10815 [WP_013234152_1] or msbA [WP_013235508_1]

116. Phosphatidate transport via ABC system (n-C16:1, periplasm) (PA161abcpp)
   ATP [cytosol] + H2O [cytosol] + 1,2-dihexadec-9-enoyl-sn-glycerol 3-phosphate [cytosol] => ADP [cytosol] + H+ [cytosol] + Phosphate [cytosol] + 1,2-dihexadec-9-enoyl-sn-glycerol 3-phosphate [periplasm]
   Genes: ACP92_RS10815 [WP_013234152_1] or msbA [WP_013235508_1]

117. Phosphatidate transport via ABC system (n-C18:0, periplasm) (PA180abcpp)
   ATP [cytosol] + H2O [cytosol] + 1,2-dioctadecanoyl-sn-glycerol 3-phosphate [cytosol] => ADP [cytosol] + H+ [cytosol] + Phosphate [cytosol] + 1,2-dioctadecanoyl-sn-glycerol 3-phosphate [periplasm]
   Genes: ACP92_RS10815 [WP_013234152_1] or msbA [WP_013235508_1]

118. Phosphatidate transport via ABC system (n-C18:1, periplasm) (PA181abcpp)
   ATP [cytosol] + H2O [cytosol] + 1,2-dioctadec-11-enoyl-sn-glycerol 3-phosphate [cytosol] => ADP [cytosol] + H+ [cytosol] + Phosphate [cytosol] + 1,2-dioctadec-11-enoyl-sn-glycerol 3-phosphate [periplasm]
   Genes: ACP92_RS10815 [WP_013234152_1] or msbA [WP_013235508_1]

119. Phenylacetaldehyde reversible transport via proton symport (periplasm) (PACALDt2rpp)
   H+ [periplasm] + Phenylacetaldehyde [periplasm] <=> H+ [cytosol] + Phenylacetaldehyde [cytosol]

120. Phosphatidylethanolamine transport via ABC system (n-C12:0, periplasm) (PE120abcpp)
   ATP [cytosol] + H2O [cytosol] + Phosphatidylethanolamine (didodecanoyl, n-C12:0) [cytosol] => ADP [cytosol] + H+ [cytosol] + Phosphate [cytosol] + Phosphatidylethanolamine (didodecanoyl, n-C12:0) [periplasm]
   Genes: ACP92_RS10815 [WP_013234152_1] or msbA [WP_013235508_1]

121. Phosphatidylethanolamine transport via ABC system (n-C14:0, periplasm) (PE140abcpp)
   ATP [cytosol] + H2O [cytosol] + Phosphatidylethanolamine (ditetradecanoyl, n-C14:0) [cytosol] => ADP [cytosol] + H+ [cytosol] + Phosphate [cytosol] + Phosphatidylethanolamine (ditetradecanoyl, n-C14:0) [periplasm]
   Genes: ACP92_RS10815 [WP_013234152_1] or msbA [WP_013235508_1]

122. Phosphatidylethanolamine transport via ABC system (n-C14:1, periplasm) (PE141abcpp)
   ATP [cytosol] + H2O [cytosol] + Phosphatidylethanolamine (ditetradec-7-enoyl, n-C14:1) [cytosol] => ADP [cytosol] + H+ [cytosol] + Phosphate [cytosol] + Phosphatidylethanolamine (ditetradec-7-enoyl, n-C14:1) [periplasm]
   Genes: ACP92_RS10815 [WP_013234152_1] or msbA [WP_013235508_1]

123. Phosphatidylethanolamine transport via ABC system (n-C16:0, periplasm) (PE160abcpp)
   ATP [cytosol] + H2O [cytosol] + Phosphatidylethanolamine (dihexadecanoyl, n-C16:0) [cytosol] => ADP [cytosol] + H+ [cytosol] + Phosphate [cytosol] + Phosphatidylethanolamine (dihexadecanoyl, n-C16:0) [periplasm]
   Genes: ACP92_RS10815 [WP_013234152_1] or msbA [WP_013235508_1]

124. Phosphatidylethanolamine transport via ABC system (n-C16:1, periplasm) (PE161abcpp)
   ATP [cytosol] + H2O [cytosol] + Phosphatidylethanolamine (dihexadec-9enoyl, n-C16:1) [cytosol] => ADP [cytosol] + H+ [cytosol] + Phosphate [cytosol] + Phosphatidylethanolamine (dihexadec-9enoyl, n-C16:1) [periplasm]
   Genes: ACP92_RS10815 [WP_013234152_1] or msbA [WP_013235508_1]

125. Phosphatidylethanolamine transport via ABC system (n-C18:0, periplasm) (PE180abcpp)
   ATP [cytosol] + H2O [cytosol] + Phosphatidylethanolamine (dioctadecanoyl, n-C18:0) [cytosol] => ADP [cytosol] + H+ [cytosol] + Phosphate [cytosol] + Phosphatidylethanolamine (dioctadecanoyl, n-C18:0) [periplasm]
   Genes: ACP92_RS10815 [WP_013234152_1] or msbA [WP_013235508_1]

126. Phosphatidylethanolamine transport via ABC system (n-C18:1, periplasm) (PE181abcpp)
   ATP [cytosol] + H2O [cytosol] + Phosphatidylethanolamine (dioctadec-11-enoyl, n-C18:1) [cytosol] => ADP [cytosol] + H+ [cytosol] + Phosphate [cytosol] + Phosphatidylethanolamine (dioctadec-11-enoyl, n-C18:1) [periplasm]
   Genes: ACP92_RS10815 [WP_013234152_1] or msbA [WP_013235508_1]

127. Phosphatidylglycerol transport via ABC system (n-C12:0, periplasm) (PG120abcpp)
   ATP [cytosol] + H2O [cytosol] + Phosphatidylglycerol (didodecanoyl, n-C12:0) [cytosol] => ADP [cytosol] + H+ [cytosol] + Phosphate [cytosol] + Phosphatidylglycerol (didodecanoyl, n-C12:0) [periplasm]
   Genes: ACP92_RS10815 [WP_013234152_1] or msbA [WP_013235508_1]

128. Phosphatidylglycerol transport via ABC system (n-C14:0, periplasm) (PG140abcpp)
   ATP [cytosol] + H2O [cytosol] + Phosphatidylglycerol (ditetradecanoyl, n-C14:0) [cytosol] => ADP [cytosol] + H+ [cytosol] + Phosphate [cytosol] + Phosphatidylglycerol (ditetradecanoyl, n-C14:0) [periplasm]
   Genes: ACP92_RS10815 [WP_013234152_1] or msbA [WP_013235508_1]

129. Phosphatidylglycerol transport via ABC system (n-C14:1, periplasm) (PG141abcpp)
   ATP [cytosol] + H2O [cytosol] + Phosphatidylglycerol (ditetradec-7-enoyl, n-C14:1) [cytosol] => ADP [cytosol] + H+ [cytosol] + Phosphate [cytosol] + Phosphatidylglycerol (ditetradec-7-enoyl, n-C14:1) [periplasm]
   Genes: ACP92_RS10815 [WP_013234152_1] or msbA [WP_013235508_1]

130. Phosphatidylglycerol transport via ABC system (n-C16:0, periplasm) (PG160abcpp)
   ATP [cytosol] + H2O [cytosol] + Phosphatidylglycerol (dihexadecanoyl, n-C16:0) [cytosol] => ADP [cytosol] + H+ [cytosol] + Phosphate [cytosol] + Phosphatidylglycerol (dihexadecanoyl, n-C16:0) [periplasm]
   Genes: ACP92_RS10815 [WP_013234152_1] or msbA [WP_013235508_1]

131. Phosphatidylglycerol transport via ABC system (n-C16:1, periplasm) (PG161abcpp)
   ATP [cytosol] + H2O [cytosol] + Phosphatidylglycerol (dihexadec-9-enoyl, n-C16:1) [cytosol] => ADP [cytosol] + H+ [cytosol] + Phosphate [cytosol] + Phosphatidylglycerol (dihexadec-9-enoyl, n-C16:1) [periplasm]
   Genes: ACP92_RS10815 [WP_013234152_1] or msbA [WP_013235508_1]

132. Phosphatidylglycerol transport via ABC system (n-C18:0, periplasm) (PG180abcpp)
   ATP [cytosol] + H2O [cytosol] + Phosphatidylglycerol (dioctadecanoyl, n-C18:0) [cytosol] => ADP [cytosol] + H+ [cytosol] + Phosphate [cytosol] + Phosphatidylglycerol (dioctadecanoyl, n-C18:0) [periplasm]
   Genes: ACP92_RS10815 [WP_013234152_1] or msbA [WP_013235508_1]

133. Phosphatidylglycerol transport via ABC system (n-C18:1, periplasm) (PG181abcpp)
   ATP [cytosol] + H2O [cytosol] + Phosphatidylglycerol (dioctadec-11-enoyl, n-C18:1) [cytosol] => ADP [cytosol] + H+ [cytosol] + Phosphate [cytosol] + Phosphatidylglycerol (dioctadec-11-enoyl, n-C18:1) [periplasm]
   Genes: ACP92_RS10815 [WP_013234152_1] or msbA [WP_013235508_1]

134. Phosphatidylglycerophosphate transport via ABC system (n-C12:0, periplasm) (PGP120abcpp)
   ATP [cytosol] + H2O [cytosol] + Phosphatidylglycerophosphate (didodecanoyl, n-C12:0) [cytosol] => ADP [cytosol] + H+ [cytosol] + Phosphate [cytosol] + Phosphatidylglycerophosphate (didodecanoyl, n-C12:0) [periplasm]
   Genes: ACP92_RS10815 [WP_013234152_1] or msbA [WP_013235508_1]

135. Phosphatidylglycerophosphate transport via ABC system (n-C14:0, periplasm) (PGP140abcpp)
   ATP [cytosol] + H2O [cytosol] + Phosphatidylglycerophosphate (ditetradecanoyl, n-C14:0) [cytosol] => ADP [cytosol] + H+ [cytosol] + Phosphate [cytosol] + Phosphatidylglycerophosphate (ditetradecanoyl, n-C14:0) [periplasm]
   Genes: ACP92_RS10815 [WP_013234152_1] or msbA [WP_013235508_1]

136. Phosphatidylglycerophosphate transport via ABC system (n-C14:1, periplasm) (PGP141abcpp)
   ATP [cytosol] + H2O [cytosol] + Phosphatidylglycerophosphate (ditetradec-7-enoyl, n-C14:1) [cytosol] => ADP [cytosol] + H+ [cytosol] + Phosphate [cytosol] + Phosphatidylglycerophosphate (ditetradec-7-enoyl, n-C14:1) [periplasm]
   Genes: ACP92_RS10815 [WP_013234152_1] or msbA [WP_013235508_1]

137. Phosphatidylglycerophosphate transport via ABC system (n-C16:0, periplasm) (PGP160abcpp)
   ATP [cytosol] + H2O [cytosol] + Phosphatidylglycerophosphate (dihexadecanoyl, n-C16:0) [cytosol] => ADP [cytosol] + H+ [cytosol] + Phosphate [cytosol] + Phosphatidylglycerophosphate (dihexadecanoyl, n-C16:0) [periplasm]
   Genes: ACP92_RS10815 [WP_013234152_1] or msbA [WP_013235508_1]

138. Phosphatidylglycerophosphate transport via ABC system (n-C16:1, periplasm) (PGP161abcpp)
   ATP [cytosol] + H2O [cytosol] + Phosphatidylglycerophosphate (dihexadec-9-enoyl, n-C16:1) [cytosol] => ADP [cytosol] + H+ [cytosol] + Phosphate [cytosol] + Phosphatidylglycerophosphate (dihexadec-9-enoyl, n-C16:1) [periplasm]
   Genes: ACP92_RS10815 [WP_013234152_1] or msbA [WP_013235508_1]

139. Phosphatidylglycerophosphate transport via ABC system (n-C18:0, periplasm) (PGP180abcpp)
   ATP [cytosol] + H2O [cytosol] + Phosphatidylglycerophosphate (dioctadecanoyl, n-C18:0) [cytosol] => ADP [cytosol] + H+ [cytosol] + Phosphate [cytosol] + Phosphatidylglycerophosphate (dioctadecanoyl, n-C18:0) [periplasm]
   Genes: ACP92_RS10815 [WP_013234152_1] or msbA [WP_013235508_1]

140. Phosphatidylglycerophosphate transport via ABC system (n-C18:1, periplasm) (PGP181abcpp)
   ATP [cytosol] + H2O [cytosol] + Phosphatidylglycerophosphate (dioctadec-11-enoyl, n-C18:1) [cytosol] => ADP [cytosol] + H+ [cytosol] + Phosphate [cytosol] + Phosphatidylglycerophosphate (dioctadec-11-enoyl, n-C18:1) [periplasm]
   Genes: ACP92_RS10815 [WP_013234152_1] or msbA [WP_013235508_1]

141. L-phenylalanine reversible transport via proton symport (periplasm) (PHEt2rpp)
   H+ [periplasm] + L-Phenylalanine [periplasm] <=> H+ [cytosol] + L-Phenylalanine [cytosol]
   Genes: ACP92_RS02150 [WP_013232476_1] or yddG [WP_013235155_1]

142. Inorganic diphosphatase (one proton translocation) (periplasm) (PPA_1pp), EC 3.6.1.1
   H2O [cytosol] + Diphosphate [cytosol] => 2 Phosphate [cytosol] + H+ [periplasm]
   Genes: WP_013233200.1

143. H+/Propionate symporter (periplasm) (PPAt2pp)
   H+ [periplasm] + Propionate (n-C3:0) [periplasm] => H+ [cytosol] + Propionate (n-C3:0) [cytosol]
   Genes: ACP92_RS03215 [WP_013232680_1]

144. Na+/Propionate symporter (periplasm) (PPAt4pp)
   Sodium [periplasm] + Propionate (n-C3:0) [periplasm] => Sodium [cytosol] + Propionate (n-C3:0) [cytosol]
   Genes: ACP92_RS03215 [WP_013232680_1]

145. L-proline transport via ABC system (periplasm) (PROabcpp)
   ATP [cytosol] + H2O [cytosol] + L-Proline [periplasm] => ADP [cytosol] + H+ [cytosol] + Phosphate [cytosol] + L-Proline [cytosol]
   Genes: (ACP92_RS08495 [WP_013233725_1] and ACP92_RS08500 [WP_013233726_1] and ACP92_RS08510 [WP_013233728_1]) or (ACP92_RS08500 [WP_013233726_1] and ACP92_RS08505 [WP_013233727_1] and ACP92_RS08510 [WP_013233728_1])

146. L-proline reversible transport via proton symport (periplasm) (PROt2rpp)
   H+ [periplasm] + L-Proline [periplasm] <=> H+ [cytosol] + L-Proline [cytosol]
   Genes: ACP92_RS00050 [WP_013232096_1] or ACP92_RS11090 [WP_013234206_1] or tcuC [WP_013234490_1] or ACP92_RS18665 [WP_013235687_1] or ACP92_RS18730 [WP_013235702_1]

147. L-Prolinylglycine (Pro-Gly) transport via ABC system (periplasm) (PROGLYabcpp)
   ATP [cytosol] + H2O [cytosol] + L-Prolinylglycine [periplasm] => ADP [cytosol] + H+ [cytosol] + Phosphate [cytosol] + L-Prolinylglycine [cytosol]
   Genes: (ACP92_RS07835 [WP_013233578_1] and ACP92_RS07845 [WP_013233580_1] and ACP92_RS07850 [WP_013233581_1] and ACP92_RS07860 [WP_013233582_1] and ACP92_RS15915 [WP_013235127_1]) or (ACP92_RS07835 [WP_013233578_1] and ACP92_RS07850 [WP_013233581_1] and ACP92_RS07860 [WP_013233582_1] and ACP92_RS15910 [WP_013235126_1] and ACP92_RS15915 [WP_013235127_1]) or (ACP92_RS07835 [WP_013233578_1] and ACP92_RS07860 [WP_013233582_1] and ACP92_RS15905 [WP_013235125_1] and ACP92_RS15910 [WP_013235126_1] and ACP92_RS15915 [WP_013235127_1])

148. Putrescine transport via ABC system (periplasm) (PTRCabcpp), EC 3.6.3.31
   ATP [cytosol] + H2O [cytosol] + Putrescine [periplasm] => ADP [cytosol] + H+ [cytosol] + Phosphate [cytosol] + Putrescine [cytosol]
   Genes: ACP92_RS03005 [WP_013232638_1] or (ACP92_RS05375 [WP_013233107_1] and ACP92_RS05380 [WP_013233108_1] and ACP92_RS05385 [WP_013233109_1] and ACP92_RS05390 [WP_013233110_1])

149. Pyruvate reversible transport via proton symport (periplasm) (PYRt2rpp)
   H+ [periplasm] + Pyruvate [periplasm] <=> H+ [cytosol] + Pyruvate [cytosol]
   Genes: ACP92_RS03215 [WP_013232680_1]

150. Pyruvate transport via sodium symport (PYRt4pp)
   Sodium [periplasm] + Pyruvate [periplasm] => Sodium [cytosol] + Pyruvate [cytosol]
   Genes: ACP92_RS03215 [WP_013232680_1]

151. D-ribose transport via ABC system (periplasm) (RIBabcpp), EC 3.6.3.17
   ATP [cytosol] + H2O [cytosol] + D-Ribose [periplasm] => ADP [cytosol] + H+ [cytosol] + Phosphate [cytosol] + D-Ribose [cytosol]
   Genes: ACP92_RS05295 [WP_041310262_1] or (ACP92_RS05145 [WP_013233063_1] and ACP92_RS05150 [WP_013233064_1] and ACP92_RS05155 [WP_013233065_1]) or (ACP92_RS05145 [WP_013233063_1] and ACP92_RS05150 [WP_013233064_1] and ACP92_RS05155 [WP_013233065_1] and yjfF [WP_013233066_1]) or (ACP92_RS05145 [WP_013233063_1] and ACP92_RS05155 [WP_013233065_1] and yjfF [WP_013233066_1] and ACP92_RS12090 [WP_013234404_1]) or (ACP92_RS11445 [WP_013234271_1] and ACP92_RS11450 [WP_013234272_1] and ACP92_RS11455 [WP_013234273_1] and rbsD [WP_013234276_1])

152. Salmochelin S4 transport via ABC system periplasm (SALCHS4abcpp)
   ATP [cytosol] + H2O [cytosol] + Salmochelin-S4 [cytosol] => ADP [cytosol] + H+ [cytosol] + Phosphate [cytosol] + Salmochelin-S4 [periplasm]
   Genes: ACP92_RS15250 [WP_041310954_1]

153. Sulfite transport via ABC system (periplasm) (SO3abcpp)
   ATP [cytosol] + H2O [cytosol] + Sulfite [periplasm] => ADP [cytosol] + H+ [cytosol] + Phosphate [cytosol] + Sulfite [cytosol]
   Genes: ACP92_RS08150 [WP_013233660_1] and cysT [WP_013233668_1] and cysW [WP_013233669_1] and ACP92_RS08205 [WP_013233670_1]

154. Spermidine transport via ABC system (periplasm) (SPMDabcpp), EC 3.6.3.31
   ATP [cytosol] + H2O [cytosol] + Spermidine [periplasm] => ADP [cytosol] + H+ [cytosol] + Phosphate [cytosol] + Spermidine [cytosol]
   Genes: ACP92_RS05375 [WP_013233107_1] and ACP92_RS05380 [WP_013233108_1] and ACP92_RS05385 [WP_013233109_1] and ACP92_RS05390 [WP_013233110_1]

155. Succinate transport via proton symport (2 H) (periplasm) (SUCCt2_2pp)
   2 H+ [periplasm] + Succinate [periplasm] => 2 H+ [cytosol] + Succinate [cytosol]
   Genes: ACP92_RS13070 [WP_013234592_1]

156. Sulfoacetate transport via ABC system (periplasm) (SULFACabcpp)
   ATP [cytosol] + H2O [cytosol] + Sulfoacetate [periplasm] => ADP [cytosol] + H+ [cytosol] + Phosphate [cytosol] + Sulfoacetate [cytosol]
   Genes: (ACP92_RS01860 [WP_013232420_1] and ACP92_RS01865 [WP_013232421_1] and ACP92_RS16620 [WP_013235268_1]) or (ACP92_RS03255 [WP_013232688_1] and ssuC [WP_013233664_1] and ACP92_RS08175 [WP_041310463_1]) or (ssuC [WP_013233664_1] and ACP92_RS22320 [WP_013236395_1] and ACP92_RS08175 [WP_041310463_1])

157. T4HCINNM transport via diffusion  periplasm (T4HCINNMtpp)
   Trans 4 Hydroxycinnamate [periplasm] <=> Trans 4 Hydroxycinnamate [cytosol]

158. Taurine transport via ABC system (periplasm) (TAURabcpp), EC 3.6.3.36
   ATP [cytosol] + H2O [cytosol] + Taurine [periplasm] => ADP [cytosol] + H+ [cytosol] + Phosphate [cytosol] + Taurine [cytosol]
   Genes: (ACP92_RS01860 [WP_013232420_1] and ACP92_RS01865 [WP_013232421_1] and ACP92_RS16620 [WP_013235268_1]) or (ACP92_RS08160 [WP_013233662_1] and ssuC [WP_013233664_1] and ACP92_RS08175 [WP_041310463_1]) or (ACP92_RS11625 [WP_013234307_1] and ACP92_RS11630 [WP_013234308_1] and tauA [WP_013234309_1])

159. L-tryptophan reversible transport via proton symport (periplasm) (TRPt2rpp)
   H+ [periplasm] + L-Tryptophan [periplasm] <=> H+ [cytosol] + L-Tryptophan [cytosol]
   Genes: yddG [WP_013235155_1]

160. L-tyrosine reversible transport via proton symport (periplasm) (TYRt2rpp)
   H+ [periplasm] + L-Tyrosine [periplasm] <=> H+ [cytosol] + L-Tyrosine [cytosol]
   Genes: ACP92_RS02150 [WP_013232476_1] or yddG [WP_013235155_1]

161. UHBZ1t LPAREN pp RPAREN (UHBZ1t_pp)
   H+ [periplasm] + 4-Hydroxybenzoate [periplasm] <=> 4-Hydroxybenzoate [cytosol] + H+ [cytosol]
   Genes: ACP92_RS05570 [WP_013233144_1]

162. Uracil transport in via proton symport (periplasm) (URAt2pp)
   H+ [periplasm] + Uracil [periplasm] => H+ [cytosol] + Uracil [cytosol]
   Genes: ACP92_RS18035 [WP_013235565_1]

163. L-valine transport via ABC system (periplasm) (VALabcpp)
   ATP [cytosol] + H2O [cytosol] + L-Valine [periplasm] => ADP [cytosol] + H+ [cytosol] + Phosphate [cytosol] + L-Valine [cytosol]
   Genes: (ACP92_RS00895 [WP_013232228_1] and ACP92_RS08235 [WP_013233675_1] and livH [WP_013233676_1] and ACP92_RS08245 [WP_013233677_1] and livG [WP_013233678_1]) or (livH [WP_013233676_1] and ACP92_RS08245 [WP_013233677_1] and livG [WP_013233678_1] and ACP92_RS17300 [WP_013235409_1] and ACP92_RS08255 [WP_041310469_1]) or (ACP92_RS08880 [WP_013233791_1] and ACP92_RS08885 [WP_013233792_1] and ACP92_RS08890 [WP_013233793_1] and ACP92_RS20545 [WP_013236051_1] and ACP92_RS14660 [WP_041310922_1])

164. D-xylose transport via ABC system (periplasm) (XYLabcpp)
   ATP [cytosol] + H2O [cytosol] + D-Xylose [periplasm] => ADP [cytosol] + H+ [cytosol] + Phosphate [cytosol] + D-Xylose [cytosol]
   Genes: WP_013236413.1 and xylG [WP_013236414_1] and WP_041312402.1

165. L-arabinose transport via proton symport (periplasm) (ARBt2rpp)
   L-Arabinose [periplasm] + H+ [periplasm] <=> L-Arabinose [cytosol] + H+ [cytosol]

166. L-arabinose transport via proton antiport (periplasm) (ARBt3ipp)
   L-Arabinose [cytosol] + H+ [periplasm] => H+ [cytosol] + L-Arabinose [periplasm]
   Genes: ACP92_RS05340 [WP_013233101_1] or ACP92_RS14705 [WP_013234902_1] or ACP92_RS16065 [WP_013235157_1] or ACP92_RS23115 [WP_048348639_1]

167. L-cysteine uptake via ABC system (periplasm) (CYSabcpp), EC 3.6.3.21
   ATP [cytosol] + H2O [cytosol] + L-Cysteine [periplasm] => ADP [cytosol] + L-Cysteine [cytosol] + H+ [cytosol] + Phosphate [cytosol]
   Genes: ACP92_RS05805 [WP_013233191_1] and WP_013234136.1 and ACP92_RS10740 [WP_013234137_1]

168. L-cysteine export via facilitated transport (CYStpp)
   L-Cysteine [cytosol] => L-Cysteine [periplasm]
   Genes: ACP92_RS08125 [WP_013233655_1] or ACP92_RS09000 [WP_013233813_1] or ACP92_RS18775 [WP_013235712_1] or WP_041312152.1

169. D-arabinose transport via proton symport (periplasm) (DARBt2rpp)
   H+ [periplasm] + D Arabinose [periplasm] => H+ [cytosol] + D Arabinose [cytosol]

170. D-arabinose transport via proton antiport (periplasm) (DARBt3ipp)
   H+ [periplasm] + D Arabinose [cytosol] => H+ [cytosol] + D Arabinose [periplasm]
   Genes: ACP92_RS05340 [WP_013233101_1] or ACP92_RS11460 [WP_013234274_1] or ACP92_RS14705 [WP_013234902_1] or ACP92_RS23115 [WP_048348639_1]

171. Glutathione export via ABC system (cytoplasm to periplasm) (GTHRDabc2pp)
   ATP [cytosol] + Reduced glutathione [cytosol] + H2O [cytosol] => ADP [cytosol] + H+ [cytosol] + Phosphate [cytosol] + Reduced glutathione [periplasm]

172. Reduced glutathione via ABC system (periplasm) (GTHRDabcpp)
   ATP [cytosol] + H2O [cytosol] + Reduced glutathione [periplasm] => ADP [cytosol] + Reduced glutathione [cytosol] + H+ [cytosol] + Phosphate [cytosol]
   Genes: ACP92_RS09150 [WP_013233845_1] and gsiB [WP_013233846_1] and gsiC [WP_013233847_1] and gsiD [WP_013233848_1]

173. Indole transport via proton symport, irreversible (periplasm) (INDOLEt2pp)
   H+ [cytosol] + Indole [cytosol] => H+ [periplasm] + Indole [periplasm]
   Genes: ACP92_RS06780 [WP_013233378_1] or (ACP92_RS06780 [WP_013233378_1] and ACP92_RS06785 [WP_013233379_1]) or (ACP92_RS06780 [WP_013233378_1] and ACP92_RS06785 [WP_013233379_1] and ACP92_RS14400 [WP_013234844_1])

174. Indole transport via proton symport, reversible (periplasm) (INDOLEt2rpp)
   H+ [periplasm] + Indole [periplasm] <=> H+ [cytosol] + Indole [cytosol]

175. L-lysine transport via ABC system (periplasm) (LYSabcpp), EC 3.6.3.21
   ATP [cytosol] + H2O [cytosol] + L-Lysine [periplasm] => ADP [cytosol] + H+ [cytosol] + L-Lysine [cytosol] + Phosphate [cytosol]
   Genes: ACP92_RS00320 [WP_013232150_1] and ACP92_RS11410 [WP_013234265_1]

176. L-lysine transport out via proton antiport (cytoplasm to periplasm) (LYSt3pp)
   L-Lysine [cytosol] + H+ [periplasm] => H+ [cytosol] + L-Lysine [periplasm]
   Genes: ACP92_RS15720 [WP_013235090_1]

177. Melibiose transport in via symport (periplasm) (MELIBt2pp)
   H+ [periplasm] + Melibiose [periplasm] => H+ [cytosol] + Melibiose [cytosol]

178. Melibiose transport in via antiport (periplasm) (MELIBt3ipp)
   Melibiose [cytosol] + H+ [periplasm] => H+ [cytosol] + Melibiose [periplasm]
   Genes: ACP92_RS05340 [WP_013233101_1] or ACP92_RS14705 [WP_013234902_1] or ACP92_RS16065 [WP_013235157_1] or ACP92_RS23115 [WP_048348639_1]

179. L-threonine transport via ABC system (periplasm) (THRabcpp)
   ATP [cytosol] + H2O [cytosol] + L-Threonine [periplasm] => ADP [cytosol] + H+ [cytosol] + Phosphate [cytosol] + L-Threonine [cytosol]
   Genes: (ACP92_RS00895 [WP_013232228_1] and ACP92_RS08235 [WP_013233675_1] and livH [WP_013233676_1] and ACP92_RS08245 [WP_013233677_1] and livG [WP_013233678_1]) or (livH [WP_013233676_1] and ACP92_RS08245 [WP_013233677_1] and livG [WP_013233678_1] and ACP92_RS17300 [WP_013235409_1] and ACP92_RS08255 [WP_041310469_1])

180. L-threonine efflux transport via proton antiport (periplasm) (THRt2pp)
   L-Threonine [cytosol] + H+ [periplasm] => H+ [cytosol] + L-Threonine [periplasm]
   Genes: ACP92_RS19250 [WP_013235804_1]